Biotin biosynthesis in Daedalea quercina L-15889

Class: Cofactor biosynthesis. Proteins placed by automatic annotation (unreviewed entries).

Other members. Genes: DAEQUDRAFT_700972 (A0A165UG56)
